Pathway: Lipoarabinomannan (LAM) biosynthesis - Mycobacterium marseillense
KEGG pathway mmal00571
Organism: Mycobacterium marseillense (Prokaryotes > Bacteria > Actinomycetota > Mycobacterium)
Genes are placed on KEGG's reference pathway by orthology. The organism may not use every step.
Class: Metabolism > Glycan biosynthesis and metabolism

Lipoarabinomannan (LAM), as well as structurally related lipomannan (LM) and phosphatidylinositol mannosides (PIMs), are major glycolipids found on the mycobacterial cell wall. LAM is synthesized from phosphatidylinositol (PI) and in a biochemical pathway of PI => PIMs => LM =>LAM. Structually, LAM and LM are an extension of PIMs containing an alpha1,6-linked mannan core with alpha1,2-monomannose side chains. The mannan core of LAM is in turn arabinosylated by a linear alpha1,5-linked Araf backbone, punctutated by alpha1,3-linked branching. LAM can be substituted by several capping motifs, which determine the ability of LAM to modulate the immune response through the interaction with different receptors containing C-type lectins (map04625). It has been shown that the immunomodulatory properties of LAM and related glycolipids contribute to the survival of Mycobacteriaum tuberculosis, the causative agent of tuberculosis (map05152).

Reactions:
Tetraacylated phosphatidyl-myo-inositol dimannoside => Tetraacylated phosphatidyl-myo-inositol trimannoside. GDP-D-mannose + Tetraacylated phosphatidyl-myo-inositol dimannoside <=> GDP + Tetraacylated phosphatidyl-myo-inositol trimannoside (R11995, EC 2.4.1.-). Catalysed by alpha-1,6-mannosyltransferase: CKJ54_09330.
beta-D-Mannosylphosphodecaprenol + Triacylated phosphatidyl-myo-inositol tetramannoside => Triacylated phosphatidyl-myo-inositol pentamannoside. beta-D-Mannosylphosphodecaprenol + Triacylated phosphatidyl-myo-inositol tetramannoside <=> Decaprenol phosphate + Triacylated phosphatidyl-myo-inositol pentamannoside (R11997, EC 2.4.1.-). Catalysed by alpha-1,2-mannosyltransferase: pimE (CKJ54_05870).
beta-D-Mannosylphosphodecaprenol + Tetraacylated phosphatidyl-myo-inositol tetramannoside => Tetraacylated phosphatidyl-myo-inositol pentamannoside. beta-D-Mannosylphosphodecaprenol + Tetraacylated phosphatidyl-myo-inositol tetramannoside <=> Decaprenol phosphate + Tetraacylated phosphatidyl-myo-inositol pentamannoside (R11998, EC 2.4.1.-). Catalysed by alpha-1,2-mannosyltransferase: pimE.
GDP-D-mannose + 1-Phosphatidyl-D-myo-inositol => Phosphatidyl-myo-inositol monomannoside. GDP-D-mannose + 1-Phosphatidyl-D-myo-inositol <=> GDP + Phosphatidyl-myo-inositol monomannoside (R12038, EC 2.4.1.345). Catalysed by phosphatidyl-myo-inositol alpha-mannosyltransferase: CKJ54_15495.
Phosphatidyl-myo-inositol monomannoside => Triacylated phosphatidyl-myo-inositol monomannoside. Acyl-CoA + Phosphatidyl-myo-inositol monomannoside <=> CoA + Triacylated phosphatidyl-myo-inositol monomannoside (R12039, EC 2.3.1.265). Catalysed by phosphatidylinositol dimannoside acyltransferase: CKJ54_15500.
Triacylated phosphatidyl-myo-inositol monomannoside => Triacylated phosphatidyl-myo-inositol dimannoside. GDP-D-mannose + Triacylated phosphatidyl-myo-inositol monomannoside <=> GDP + Triacylated phosphatidyl-myo-inositol dimannoside (R12041, EC 2.4.1.346). Catalysed by phosphatidyl-myo-inositol dimannoside synthase: CKJ54_10125.
Triacylated phosphatidyl-myo-inositol dimannoside => Triacylated phosphatidyl-myo-inositol trimannoside. GDP-D-mannose + Triacylated phosphatidyl-myo-inositol dimannoside <=> GDP + Triacylated phosphatidyl-myo-inositol trimannoside (R11994, EC 2.4.1.-). Catalysed by alpha-1,6-mannosyltransferase: CKJ54_09330.
Phosphatidyl-myo-inositol monomannoside => Phosphatidyl-myo-inositol dimannoside. GDP-D-mannose + Phosphatidyl-myo-inositol monomannoside <=> GDP + Phosphatidyl-myo-inositol dimannoside (R12040, EC 2.4.1.346). Catalysed by phosphatidyl-myo-inositol dimannoside synthase: CKJ54_10125.
Phosphatidyl-myo-inositol dimannoside => Triacylated phosphatidyl-myo-inositol dimannoside. Acyl-CoA + Phosphatidyl-myo-inositol dimannoside <=> CoA + Triacylated phosphatidyl-myo-inositol dimannoside (R12042, EC 2.3.1.265). Catalysed by phosphatidylinositol dimannoside acyltransferase: CKJ54_15500.

Other genes on the map:
CKJ54_13650: hypothetical protein [K14340; EC 2.4.1.-]
CKJ54_22600: hypothetical protein [K14340; EC 2.4.1.-]
CKJ54_10190: alpha-(1->6)-mannopyranosyltransferase A [K14337; EC 2.4.1.-]
CKJ54_14760: hypothetical protein [K14339; EC 2.4.1.-]
CKJ54_10160: DUF2029 domain-containing protein [K13671; EC 2.4.1.-]
CKJ54_01095: arabinosyltransferase [K11387; EC 2.4.2.-]
CKJ54_01015: hypothetical protein [K13687; EC 2.4.2.-]
CKJ54_15880: hypothetical protein [K16647; EC 2.4.2.47]
CKJ54_23030: hypothetical protein [K16648; EC 2.4.2.-]
CKJ54_21390: hypothetical protein [K23176]
